Target: Spry4
Organism: Mus musculus (translated from human by orthology)
Evidence: text mining, prediction, high-throughput screens or automatic expansion of pathway diagrams; not curated as such by hand
Identifier: Q9WTP2
Protein name: Protein sprouty homolog 4

Text-mined or predicted regulation:
- Erbb4 (Receptor tyrosine-protein kinase erbB-4) acts on Spry4 [NetworKIN; PMID 17570479]
- Igf1r acts on Spry4 [NetworKIN; PMID 17570479]
- Transcription factors without a cited paper, each regulates transcription of Spry4: Cebpa, Ctcf, Egr1, Esr1, Fos, Foxa1, Foxp1, Gata2, Gata3, Hnf4a, Mitf, Prdm14, Sox2, Stat1, Tfap2c [PAZAR, DoRothEA confidence D]; Cebpb, Nrf1 [ENCODE-proximal]; Cebpd, Creb3l1, Esr2, Mef2c, Zfx [ReMap, DoRothEA confidence D]; E2f1 [HOCOMOCO, PAZAR, DoRothEA confidence C]; Ets1 [ARACNe-GTEx, PAZAR, DoRothEA confidence D]